Predicted complex AMOT-FANK1-GABBR1-HECTD4 and others
Organism: Homo sapiens
Complex Portal accession: CPX-22655

Components:
1. MAGEB16 (Melanoma-associated antigen B16, UniProt A2A368)
2. HECTD4 (UniProt F8VWT9)
3. MAGEA4 (Melanoma-associated antigen 4, UniProt P43358)
4. MAGEA9 (Melanoma-associated antigen 9, UniProt P43362)
5. UVSSA (UV-stimulated scaffold protein A, UniProt Q2YD98)
6. AMOT (Angiomotin, UniProt Q4VCS5)
7. TCEAL8 (Transcription elongation factor A protein-like 8, UniProt Q8IYN2)
8. SAXO6 (Stabilizer of axonemal microtubules 6, UniProt Q8TC05)
9. FANK1 (Fibronectin type 3 and ankyrin repeat domains protein 1, UniProt Q8TC84)
10. PPP1R13L (RelA-associated inhibitor, UniProt Q8WUF5)
11. GABBR1 (Gamma-aminobutyric acid type B receptor subunit 1, UniProt Q9UBS5)
12. TSPYL4 (Testis-specific Y-encoded-like protein 4, UniProt Q9UJ04)

hu.MAP: huMAP3_11737.1
Evidence: machine learning method evidence used in automatic assertion (ECO:0008004)